Organism: Brachybacterium nesterenkovii. Proteins placed by automatic annotation (unreviewed entries).

Sub-pathway: XMP from IMP
Step 1 of 1: IMP dehydrogenase (EC 1.1.1.205). Genes: guaB (FM110_08040, A0A1X6X1K8)
  IMP + NAD(+) + H2O = XMP + NADH + H(+) [RHEA:11708]

Pathway: XMP biosynthesis via de novo pathway (purine metabolism) in Brachybacterium nesterenkovii.
